A KEGG organism pathway
Organism: Methanoculleus marisnigri (Prokaryotes > Archaea > Methanobacteriota > Methanoculleus)
Projected from a reference pathway through KEGG orthologs, so not all of it need apply to this organism.

Interactions and regulation (reference wiring, genes placed by orthology)
Memar_1914 [iscS]/Memar_2431 [iscS] activates Memar_1422 [TST].
Memar_1335 [moaD]/Memar_0338 [moaD] binds Memar_1336 [moeB].
Memar_1335 [moaD]/Memar_0338 [moaD] activates Memar_1334 [MOCS2B]/Memar_0756 [MOCS2B].
Memar_1914 [iscS]/Memar_2431 [iscS] activates Memar_1336 [moeB].
Memar_1914 [iscS]/Memar_2431 [iscS] activates Memar_1613 [thiI].

Genes
Memar_1914: aminotransferase, class V [K04487; EC 2.8.1.7]
Memar_2431: aminotransferase, class V [K04487; EC 2.8.1.7]
Memar_1422: thiosulfate sulfurtransferase [K01011; EC 2.8.1.1, 2.8.1.2]
Memar_1334: molybdopterin synthase subunit MoaE [K03635; EC 2.8.1.12]
Memar_0756: molybdopterin guanine dinucleotide biosynthesis accessory protein MobB / molybdopterin synthase subunit MoaE [K03635; EC 2.8.1.12]
Memar_1465: GTP cyclohydrolase subunit MoaA [K03639; EC 4.1.99.22]
Memar_1335: molybdopterin synthase subunit MoaD [K03636]
Memar_0338: molybdopterin synthase subunit MoaD [K03636]
Memar_1336: UBA/THIF-type NAD/FAD binding protein [K21029; EC 2.7.7.80]
Memar_1682: GTP cyclohydrolase subunit MoaC [K03637; EC 4.6.1.17]
Memar_2503: molybdenum cofactor synthesis domain [K03638; EC 2.7.7.75]
Memar_1613: thiamine biosynthesis/tRNA modification protein ThiI [K03151; EC 2.8.1.4]

The pathway described above: Sulfur relay system - Methanoculleus marisnigri
KEGG pathway mem04122
Class: Genetic Information Processing > Folding, sorting and degradation
